# Protein processing in endoplasmic reticulum - Obesumbacterium proteus
KEGG pathway opo04141
Organism: Obesumbacterium proteus (Prokaryotes > Bacteria > Enterobacteria > Obesumbacterium)
The steps and any description are KEGG's general ones. This genome's genes are matched to them by orthology.
Class: Genetic Information Processing > Folding, sorting and degradation

Genes:
  DSM2777_11920: molecular chaperone HtpG [K04079]
  DSM2777_10445: heat-shock protein Hsp20 [K13993]
  DSM2777_10475: heat-shock protein Hsp20 [K13993]
